Nucleotide Metabolism in Bacillus beveridgei MLTeJB
Subsystem of EMBL GEMs Bacillus beveridgei MLTeJB, a genome-scale metabolic model of Bacillus beveridgei MLTeJB. It holds 4 reactions and 4 genes.
The model file names no subsystems; reactions are grouped by the subsystem or pathway that their identifiers have in BiGG, VMH, KEGG or MetaCyc, so a group may be only a fragment of its pathway.

reaction | equation | compartment | EC | gene rule | PMID
Adenylate kinase (Inorganic triphosphate) | AMP + Inorganic triphosphate ⇌ ADP + Diphosphate | cytosol | 2.7.4.3 | WP_069366412.1 | -
CMP deaminase | CMP + H+ + H2O → Ammonium + UMP | cytosol | 3.5.4.12 | WP_084007379.1 | -
CTP synthase  NH3 | ATP + Ammonium + UTP → ADP + CTP + 2 H+ + Phosphate | cytosol | 6.3.4.2 | WP_069366547.1 | -
5-Methylcytosine aminohydrolase | H+ + H2O + 5-Methylcytosine ⇌ Ammonium + Thymine | cytosol | 3.5.4.1 | WP_069366810.1 | -